Target: Erg
Organism: Rattus norvegicus (translated from human by orthology)
Identifier: A0A8I5ZMT0

Regulation collected from pathway and interaction resources:
- Mapk1 acts on Erg [ELM, PhosphoSite, REACH, RLIMS-P, Sparser; PMID 25885538, 23918819, 28887309, 33554122, 27055868, 27208692]
- A0A8I6GCP2 inhibits Erg [PhosphoSite, SIGNOR, iPTMnet; PMID 26344095, 26344096]
- Gsk3b inhibits Erg [PhosphoSite, SIGNOR; PMID 32871104]
- Rad21 inhibits Erg [SIGNOR; PMID 26607380]
- Trim25 inhibits Erg [SIGNOR; PMID 27626314]
- Wee1 (Wee1-like protein kinase) inhibits Erg [PhosphoSite, SIGNOR; PMID 32871104]
- Lmo2 induces transcription of Erg [NTNU.Curated, SIGNOR, TRRUST; PMID 20676125, 21536859]
- Mnt represses transcription of Erg [ExTRI, NTNU.Curated; PMID 1730736, 21299653]
- Erg induces transcription of Erg [ExTRI, NTNU.Curated, ReMap, SIGNOR, TRRUST, DoRothEA confidence A; PMID 21536859]
- Ets1 induces transcription of Erg [ARACNe-GTEx, ReMap, TRRUST, DoRothEA confidence A; PMID 7731694]
- Ets2 induces transcription of Erg [ARACNe-GTEx, HOCOMOCO, RegNetwork, TRED, TRRUST, DoRothEA confidence A; PMID 7731694]
- Fli1 induces transcription of Erg [ARACNe-GTEx, ExTRI, NTNU.Curated, RegNetwork, SIGNOR, TRED, TRRUST, DoRothEA confidence A; PMID 21536859]
- Foxp3 regulates transcription of Erg [HTRIdb; PMID 20554955]
- Gata3 induces transcription of Erg [ExTRI, JASPAR, NTNU.Curated, PAZAR, SIGNOR, TRRUST, DoRothEA confidence A; PMID 21536859]
- Lyl1 (Protein lyl-1) induces transcription of Erg [ExTRI, NTNU.Curated, ReMap, SIGNOR, TRRUST, DoRothEA confidence A; PMID 21536859]
- Tal1 induces transcription of Erg [ARACNe-GTEx, NTNU.Curated, PAZAR, ReMap, SIGNOR, TRRUST, DoRothEA confidence A; PMID 21536859]
- Transcription factors without a cited paper, each regulates transcription of Erg: Esr1, Spi1 [PAZAR, RegNetwork, TRED, DoRothEA confidence A]
- Binding partners, no direction known: A0A0G2JSI8 [BioGRID, HINT, IntAct; PMID 20478527, 22531786, 22722839]; Erg [HINT, HPRD, InnateDB; PMID 21575865, 30279318, 9681824]; Ets2 [HINT, HPRD, InnateDB, Lit-BM-17; PMID 9334186, 9681824]; Etv1 [HPRD, InnateDB; PMID 9681824]; Fli1 [HPRD, InnateDB; PMID 9681824]; Setdb1 [HPRD, SPIKE; PMID 11791185, 17145710]; Spi1 [HPRD, InnateDB; PMID 9681824]